Pathway: Carbapenem biosynthesis - Vibrio mediterranei
KEGG pathway vsh00332
Organism: Vibrio mediterranei (Prokaryotes > Bacteria > other Gammaproteobacteria > Vibrio)
Derived from the reference map by orthology, which does not show that the pathway is active here.
Class: Metabolism > Biosynthesis of other secondary metabolites

Carbapenems are broad-spectrum beta-lactam antibiotics, which are often considered as the antibiotics of last resort. A naturally occurring carbapenem, thienamycin, was first discovered in Streptomyces cattleya. This diagram shows how a simple carbapenem, carbapenem-3-carboxylate, is synthesized from malonyl-CoA and pyrroline-5-carboxylate. For structurally complex carbapenems, such as thienamycin, olivanic acid, epi-thienamycin and carbapenems of the OA-6129 group, uncertainty remains about the mechanism and timing for the inversion of the C-5 carbapenam bridgehead, the desaturation of the C-2/C-3 bond and the attachment of the C-2 and C-6 side chains.

Reactions
* L-Glutamate => L-Glutamyl 5-phosphate. ATP + L-Glutamate <=> ADP + L-Glutamyl 5-phosphate (R00239, EC 2.7.2.11). Catalysed by glutamate 5-kinase: BSZ05_02325.
* L-Glutamyl 5-phosphate => L-Glutamate 5-semialdehyde. L-Glutamate 5-semialdehyde + Orthophosphate + NADP+ <=> L-Glutamyl 5-phosphate + NADPH + H+ (R03313, EC 1.2.1.41). Catalysed by glutamate-5-semialdehyde dehydrogenase: BSZ05_02320.
